L-threonine degradation via oxydo-reductase pathway in Ideonella dechloratans

Class: Amino-acid degradation. Proteins placed by automatic annotation (unreviewed entries).

Sub-pathway: glycine from L-threonine
Step 2 of 2: glycine C-acetyltransferase (EC 2.3.1.29). Genes: kbl (F7Q92_05355, A0A643FFV6)
  glycine + acetyl-CoA = (2S)-2-amino-3-oxobutanoate + CoA [RHEA:20736]
